Pyridoxal 5'-phosphate salvage in Photobacterium malacitanum

Class: Cofactor metabolism. Proteins placed by automatic annotation (unreviewed entries).

Sub-pathway: pyridoxal 5'-phosphate from pyridoxal
Step 1 of 1: pyridoxal kinase (EC 2.7.1.35). Genes: pdxY (PMAL9190_02345, A0A1Y6MIS9)
  pyridoxal + ATP = pyridoxal 5'-phosphate + ADP + H(+) [RHEA:10224]

Sub-pathway: pyridoxal 5'-phosphate from pyridoxine 5'-phosphate
Step 1 of 1: pyridoxal 5'-phosphate synthase (EC 1.4.3.5). Genes: pdxH (PMAL9190_01894, A0A1Y6ME99)
  pyridoxine 5'-phosphate + O2 = pyridoxal 5'-phosphate + H2O2 [RHEA:15149]
  pyridoxamine 5'-phosphate + O2 + H2O = pyridoxal 5'-phosphate + H2O2 + NH4(+) [RHEA:15817]
